Organism: Eucalyptus grandis
Source: MapMan bin assignment (PLAZA 5.0)

Genes assigned to this bin (1):
- LOC104454557 (U3 small nucleolar ribonucleoprotein protein IMP4)

MapMan bin: Protein biosynthesis > ribosome biogenesis > small ribosomal subunit (SSU) > SSU processome > pre-40S ribosomal subunit nuclear assembly > MPP10 module > assembly factor (Imp4)
Identifier: 17.1.3.2.1.1.2
Parent bin: Protein biosynthesis > ribosome biogenesis > small ribosomal subunit (SSU) > SSU processome > pre-40S ribosomal subunit nuclear assembly > MPP10 module
